Pathway: Viral life cycle - HIV-1 - Raineyella fluvialis
KEGG pathway rain03250
Organism: Raineyella fluvialis (Prokaryotes > Bacteria > Actinomycetota > Raineyella)
Genes are placed on KEGG's reference pathway by orthology. The organism may not use every step.
Class: Genetic Information Processing > Information processing in viruses

[Genes]
  Rai3103_11600: peptidylprolyl isomerase [K03767; EC 5.2.1.8]
